Organism: Homo sapiens
Evidence: text mining, prediction, high-throughput screens or automatic expansion of pathway diagrams; not curated as such by hand

Text-mined or predicted regulation:
- HIF1A (Hypoxia-inducible factor 1-alpha) regulates transcription of [this gene product] [PAZAR, DoRothEA confidence D; PMID 21447827]
- Transcription factors without a cited paper, each regulates transcription of [this gene product]: CLOCK, SETDB1, XBP1 [ReMap, DoRothEA confidence D]; CTCF, E2F1, EGR1, ESR1, ETS1, GATA2, GATA3, PRDM14, SOX2, SPI1, STAT1, ZNF263 [PAZAR, DoRothEA confidence D]; MITF [HOCOMOCO, PAZAR, DoRothEA confidence C]; RUNX1 [HOCOMOCO, JASPAR, PAZAR, DoRothEA confidence C]

Target: WDR27
Identifier: A2RRH5
Protein name: WD repeat-containing protein 27